One subsystem of Gut microbiome atlas model msp_1866, a genome-scale metabolic model of unclassified Clostridium (metagenomic species pangenome msp_1866): 3 reactions.
The model file names no subsystems; reactions are grouped by the subsystem or pathway that their identifiers have in BiGG, VMH, KEGG or MetaCyc, so a group may be only a fragment of its pathway.

- H2O + 3-Fumarylpyruvate => Pyruvate + H+ + Fumarate in the cytosol. 3-Fumarylpyruvate acylhydrolase (EC 3.7.1.5), no gene assigned.
- ATP + CoA + H+ + 4-Hydroxyphenylacetate => PPi + AMP + 4-Hydroxyphenylacetyl-CoA in the cytosol. 4-Hydroxyphenylacetate:CoA ligase (AMP-forming) (EC 6.2.1.30, 6.2.1.-), no gene assigned.
- NADH + H+ + 3,4-Dihydroxymandelaldehyde => NAD + 3,4-Dihydroxyphenylethyleneglycol in the cytosol. 3,4-Dihydroxyphenylethyleneglycol:NAD+ oxidoreductase (EC 1.1.1.1), no gene assigned.

Subsystem: Tyrosine metabolism